A KEGG organism pathway
Organism: Corynebacterium geronticis (Prokaryotes > Bacteria > Actinomycetota > Corynebacterium)
Projected from a reference pathway through KEGG orthologs, so not all of it need apply to this organism.

[Reaction sequence 1 (genes listed for only part of it)]
1) Chorismate <=> Isochorismate (R01717, EC 5.4.4.2). Catalysed by isochorismate synthase: dhbC1 (CGERO_04915), dhbC2 (CGERO_09115).
2) Isochorismate => 2-Succinyl-5-enolpyruvyl-6-hydroxy-3-cyclohexene-1-carboxylate. Isochorismate + 2-Oxoglutarate <=> 2-Succinyl-5-enolpyruvyl-6-hydroxy-3-cyclohexene-1-carboxylate + CO2 (R08165, EC 2.2.1.9). Catalysed by 2-succinyl-5-enolpyruvyl-6-hydroxy-3-cyclohexene-1-carboxylate synthase: menD (CGERO_09595).
3) 2-Succinyl-5-enolpyruvyl-6-hydroxy-3-cyclohexene-1-carboxylate => (1R,6R)-6-Hydroxy-2-succinylcyclohexa-2,4-diene-1-carboxylate. Reaction R08166. No gene is listed for this step.
4) (1R,6R)-6-Hydroxy-2-succinylcyclohexa-2,4-diene-1-carboxylate => 2-Succinylbenzoate. 2-Succinylbenzoate + H2O <=> (1R,6R)-6-Hydroxy-2-succinylcyclohexa-2,4-diene-1-carboxylate (R04031, EC 4.2.1.113). Catalysed by o-succinylbenzoate synthase: ykfB (CGERO_09600).
5) 2-Succinylbenzoate => 2-Succinylbenzoyl-CoA. ATP + 2-Succinylbenzoate + CoA <=> AMP + Diphosphate + 2-Succinylbenzoyl-CoA (R04030, EC 6.2.1.26). Catalysed by o-succinylbenzoate---CoA ligase: menE (CGERO_09610).
6) 2-Succinylbenzoyl-CoA <=> 1,4-Dihydroxy-2-naphthoyl-CoA. 2-Succinylbenzoyl-CoA <=> 1,4-Dihydroxy-2-naphthoyl-CoA + H2O (R07263, EC 4.1.3.36). Catalysed by naphthoate synthase: menB (CGERO_09605).
7) 1,4-Dihydroxy-2-naphthoyl-CoA => 1,4-Dihydroxy-2-naphthoate. Reaction R07262. No gene is listed for this step.
8) 1,4-Dihydroxy-2-naphthoate + all-trans-Polyprenyl diphosphate => Demethylmenaquinol. all-trans-Polyprenyl diphosphate + 1,4-Dihydroxy-2-naphthoate <=> Demethylmenaquinol + Diphosphate + CO2 (R10757, EC 2.5.1.74). Catalysed by 1,4-dihydroxy-2-naphthoate polyprenyltransferase: menA (CGERO_09620).
9) Demethylmenaquinol => Menaquinol. Demethylmenaquinol + S-Adenosyl-L-methionine <=> Menaquinol + S-Adenosyl-L-homocysteine (R09736, EC 2.1.1.163). Catalysed by demethylmenaquinone methyltransferase / 2-methoxy-6-polyprenyl-1,4-benzoquinol methylase: ubiE (CGERO_09580).

[Further reactions]
* 2-Methoxy-6-all-trans-polyprenyl-1,4-benzoquinol => 5-Methoxy-2-methyl-3-(all-trans-polyprenyl)benzene-1,4-diol. S-Adenosyl-L-methionine + 2-Methoxy-6-all-trans-polyprenyl-1,4-benzoquinol <=> S-Adenosyl-L-homocysteine + 5-Methoxy-2-methyl-3-(all-trans-polyprenyl)benzene-1,4-diol (R09737, EC 2.1.1.201). Catalysed by demethylmenaquinone methyltransferase / 2-methoxy-6-polyprenyl-1,4-benzoquinol methylase: ubiE.
* Phylloquinone => Phylloquinol. Phylloquinone + NADH + H+ <=> Phylloquinol + NAD+ (R03816, EC 1.6.5.2). Catalysed by NAD(P)H dehydrogenase (quinone): azoB (CGERO_09180).
* Menaquinone => Menaquinol. Menaquinone + H+ + NADH <=> Menaquinol + NAD+ (R02964, EC 1.6.5.2). Catalysed by NAD(P)H dehydrogenase (quinone): azoB.
* 2-Polyprenyl-6-methoxy-1,4-benzoquinone + S-Adenosyl-L-methionine <=> 2-Polyprenyl-3-methyl-6-methoxy-1,4-benzoquinone + S-Adenosyl-L-homocysteine (R08774). Catalysed by demethylmenaquinone methyltransferase / 2-methoxy-6-polyprenyl-1,4-benzoquinol methylase: ubiE.

The pathway described above: Ubiquinone and other terpenoid-quinone biosynthesis - Corynebacterium geronticis
KEGG pathway cgk00130
Class: Metabolism > Metabolism of cofactors and vitamins
